Heme A biosynthesis in Lutibaculum baratangense AMV1

Class: Porphyrin-containing compound metabolism. Proteins placed by automatic annotation (unreviewed entries).

Sub-pathway: heme A from heme O
Step 1 of 1: heme a synthase (EC 1.17.99.9). Genes: ctaA (N177_3360, V4QU41)
  Fe(II)-heme o + 2 A + H2O = Fe(II)-heme a + 2 AH2 [RHEA:63388]
